Chlorocyclohexane and chlorobenzene degradation - Pseudomonas abietaniphila
KEGG pathway pabn00361
Organism: Pseudomonas abietaniphila (Prokaryotes > Bacteria > other Gammaproteobacteria > Pseudomonas)
Genes are placed on KEGG's reference pathway by orthology. The organism may not use every step.
Only part of this genome's gene assignments is listed here.
Class: Metabolism > Xenobiotics biodegradation and metabolism

[Reactions]
  4-Chlorocatechol => 3-Chloro-cis,cis-muconate. 4-Chlorocatechol + Oxygen <=> 3-Chloro-cis,cis-muconate (R04258, EC 1.13.11.1). Catalysed by catechol 1,2-dioxygenase: catA (ABDX87_28980).
  Tetrachlorocatechol => Tetrachloro-cis,cis-muconate. Tetrachlorocatechol + Oxygen <=> Tetrachloro-cis,cis-muconate (R09134, EC 1.13.11.1). Catalysed by catechol 1,2-dioxygenase: catA.
